S-adenosyl-L-methionine biosynthesis in Brevinema andersonii

Class: Amino-acid biosynthesis. Proteins placed by automatic annotation (unreviewed entries).

Sub-pathway: S-adenosyl-L-methionine from L-methionine
Step 1 of 1: methionine adenosyltransferase (EC 2.5.1.6). Genes: metK (SAMN02745150_01351, A0A1I1F0I6)
  L-methionine + ATP + H2O = S-adenosyl-L-methionine + phosphate + diphosphate [RHEA:21080]
